Organism: Roseovarius gaetbuli. Proteins placed by automatic annotation (unreviewed entries).

Member: glutathione gamma-glutamate hydrolase (EC 3.4.19.13); gamma-glutamyltransferase (EC 2.3.2.2). Genes: ggt (ROG8370_02767, A0A1X6ZT65)
  an S-substituted glutathione + H2O = an S-substituted L-cysteinylglycine + L-glutamate [RHEA:59468]
  an N-terminal (5-L-glutamyl)-[peptide] + an alpha-amino acid = 5-L-glutamyl amino acid + an N-terminal L-alpha-aminoacyl-[peptide] [RHEA:23904]
  glutathione + H2O = L-cysteinylglycine + L-glutamate [RHEA:28807]

Pathway: glutathione metabolism (sulfur metabolism) in Roseovarius gaetbuli.
